Purine metabolism - Ostreococcus tauri
KEGG pathway ota00230
Organism: Ostreococcus tauri (Eukaryotes > Plants > Green algae > Mamiellophyceae)
The steps and any description are KEGG's general ones. This genome's genes are matched to them by orthology.
Class: Metabolism > Nucleotide metabolism

Guanine ribonucleotide biosynthesis, IMP => GDP,GTP (module M00050, complete in this genome):
1. IMP => Xanthosine 5'-phosphate. IMP + NAD+ + H2O <=> Xanthosine 5'-phosphate + NADH + H+ (R01130, EC 1.1.1.205). Catalysed by IMP dehydrogenase: OT_ostta02g00810.
2. Xanthosine 5'-phosphate => GMP. ATP + Xanthosine 5'-phosphate + Ammonia <=> AMP + Diphosphate + GMP (R01230, EC 6.3.5.2). Catalysed by GMP synthase (glutamine-hydrolysing): OT_ostta16g01370. Alternatively: ATP + Xanthosine 5'-phosphate + L-Glutamine + H2O <=> AMP + Diphosphate + GMP + L-Glutamate (R01231, EC 6.3.5.2). Catalysed by GMP synthase (glutamine-hydrolysing): OT_ostta16g01370.
3. GMP <=> GDP. ATP + GMP <=> ADP + GDP (R00332, EC 2.7.4.8). Catalysed by guanylate kinase: OT_ostta12g01995.
4. GDP <=> GTP. ATP + GDP <=> ADP + GTP (R00330, EC 2.7.4.6). Catalysed by nucleoside-diphosphate kinase: OT_ostta11g02505, OT_ostta11g03110, OT_ostta15g00150.

Deoxyribonucleotide biosynthesis, ADP/GDP/CDP/UDP => dATP/dGTP/dCTP/dUTP (module M00053, complete in this genome):
1. ADP => dADP. dADP + Thioredoxin disulfide + H2O <=> Thioredoxin + ADP (R02017, EC 1.17.4.1). Catalysed by ribonucleoside-diphosphate reductase subunit M1: OT_ostta01g00090; ribonucleoside-diphosphate reductase subunit M2: OT_ostta12g01230, OT_ostta08g00560.
2. dADP <=> dATP. ATP + dADP <=> ADP + dATP (R01137, EC 2.7.4.6). Catalysed by nucleoside-diphosphate kinase: OT_ostta11g02505, OT_ostta11g03110, OT_ostta15g00150.
3. New starting compound: GDP => dGDP. dGDP + Thioredoxin disulfide + H2O <=> GDP + Thioredoxin (R02019, EC 1.17.4.1). Catalysed by ribonucleoside-diphosphate reductase subunit M1: OT_ostta01g00090; ribonucleoside-diphosphate reductase subunit M2: OT_ostta12g01230, OT_ostta08g00560.
4. dGDP <=> dGTP. ATP + dGDP <=> ADP + dGTP (R01857, EC 2.7.4.6). Catalysed by nucleoside-diphosphate kinase: OT_ostta11g02505, OT_ostta11g03110, OT_ostta15g00150.
5. New starting compound: CDP => dCDP. dCDP + Thioredoxin disulfide + H2O <=> Thioredoxin + CDP (R02024, EC 1.17.4.1). Catalysed by ribonucleoside-diphosphate reductase subunit M1: OT_ostta01g00090; ribonucleoside-diphosphate reductase subunit M2: OT_ostta12g01230, OT_ostta08g00560.
6. dCDP => dCTP. ATP + dCDP <=> ADP + dCTP (R02326, EC 2.7.4.6). Catalysed by nucleoside-diphosphate kinase: OT_ostta11g02505, OT_ostta11g03110, OT_ostta15g00150.
7. New starting compound: UDP => dUDP. dUDP + Thioredoxin disulfide + H2O <=> Thioredoxin + UDP (R02018, EC 1.17.4.1). Catalysed by ribonucleoside-diphosphate reductase subunit M1: OT_ostta01g00090; ribonucleoside-diphosphate reductase subunit M2: OT_ostta12g01230, OT_ostta08g00560.
8. dUDP => dUTP. ATP + dUDP <=> ADP + dUTP (R02331, EC 2.7.4.6). Catalysed by nucleoside-diphosphate kinase: OT_ostta11g02505, OT_ostta11g03110, OT_ostta15g00150.

De novo purine biosynthesis, PRPP + glutamine => IMP (module M00048, partly present):
1. 5-Phospho-alpha-D-ribose 1-diphosphate + L-Glutamine => 5-Phosphoribosylamine. Reaction R01072. No gene is listed for this step.
2. 5-Phosphoribosylamine => 5'-Phosphoribosylglycinamide. ATP + 5-Phosphoribosylamine + Glycine <=> ADP + Orthophosphate + 5'-Phosphoribosylglycinamide (R04144, EC 6.3.4.13). Catalysed by phosphoribosylamine---glycine ligase: OT_ostta12g01290.
3. 5'-Phosphoribosylglycinamide => 5'-Phosphoribosyl-N-formylglycinamide. 10-Formyltetrahydrofolate + 5'-Phosphoribosylglycinamide <=> Tetrahydrofolate + 5'-Phosphoribosyl-N-formylglycinamide (R04325, EC 2.1.2.2). Catalysed by phosphoribosylglycinamide formyltransferase: OT_ostta06g02970.
4. 5'-Phosphoribosyl-N-formylglycinamide => 2-(Formamido)-N1-(5'-phosphoribosyl)acetamidine. ATP + 5'-Phosphoribosyl-N-formylglycinamide + L-Glutamine + H2O <=> ADP + Orthophosphate + 2-(Formamido)-N1-(5'-phosphoribosyl)acetamidine + L-Glutamate (R04463, EC 6.3.5.3). Catalysed by phosphoribosylformylglycinamidine synthase: OT_ostta06g03820.
5. 2-(Formamido)-N1-(5'-phosphoribosyl)acetamidine => Aminoimidazole ribotide. Reaction R04208. No gene is listed for this step.
6. Aminoimidazole ribotide => 5-Carboxyamino-1-(5-phospho-D-ribosyl)imidazole. Reaction R07404. No gene is listed for this step.
7. 5-Carboxyamino-1-(5-phospho-D-ribosyl)imidazole <=> 1-(5-Phospho-D-ribosyl)-5-amino-4-imidazolecarboxylate. Reaction R07405. No gene is listed for this step.
* Alternative to steps 6-7: Aminoimidazole ribotide <=> 1-(5-Phospho-D-ribosyl)-5-amino-4-imidazolecarboxylate. 1-(5-Phospho-D-ribosyl)-5-amino-4-imidazolecarboxylate <=> Aminoimidazole ribotide + CO2 (R04209, EC 4.1.1.21). Catalysed by phosphoribosylaminoimidazole carboxylase: OT_ostta09g00792.
8. 1-(5-Phospho-D-ribosyl)-5-amino-4-imidazolecarboxylate <=> 1-(5'-Phosphoribosyl)-5-amino-4-(N-succinocarboxamide)-imidazole. ATP + 1-(5-Phospho-D-ribosyl)-5-amino-4-imidazolecarboxylate + L-Aspartate <=> ADP + Orthophosphate + 1-(5'-Phosphoribosyl)-5-amino-4-(N-succinocarboxamide)-imidazole (R04591, EC 6.3.2.6). Catalysed by phosphoribosylaminoimidazole-succinocarboxamide synthase: OT_ostta14g00500.
9. 1-(5'-Phosphoribosyl)-5-amino-4-(N-succinocarboxamide)-imidazole <=> 1-(5'-Phosphoribosyl)-5-amino-4-imidazolecarboxamide. Reaction R04559. No gene is listed for this step.
10. 1-(5'-Phosphoribosyl)-5-amino-4-imidazolecarboxamide => 1-(5'-Phosphoribosyl)-5-formamido-4-imidazolecarboxamide. 10-Formyltetrahydrofolate + 1-(5'-Phosphoribosyl)-5-amino-4-imidazolecarboxamide <=> Tetrahydrofolate + 1-(5'-Phosphoribosyl)-5-formamido-4-imidazolecarboxamide (R04560, EC 2.1.2.3). Catalysed by phosphoribosylaminoimidazolecarboxamide formyltransferase / IMP cyclohydrolase: OT_ostta01g06390.
11. 1-(5'-Phosphoribosyl)-5-formamido-4-imidazolecarboxamide <=> IMP. IMP + H2O <=> 1-(5'-Phosphoribosyl)-5-formamido-4-imidazolecarboxamide (R01127, EC 3.5.4.10). Catalysed by phosphoribosylaminoimidazolecarboxamide formyltransferase / IMP cyclohydrolase: OT_ostta01g06390.

Adenine ribonucleotide biosynthesis, IMP => ADP,ATP (module M00049, partly present):
1. IMP => N6-(1,2-Dicarboxyethyl)-AMP. GTP + IMP + L-Aspartate <=> GDP + Orthophosphate + N6-(1,2-Dicarboxyethyl)-AMP (R01135, EC 6.3.4.4). Catalysed by adenylosuccinate synthase: OT_ostta06g00520.
2. N6-(1,2-Dicarboxyethyl)-AMP => AMP. Reaction R01083. No gene is listed for this step.
3. AMP <=> ADP. ATP + AMP <=> 2 ADP (R00127, EC 2.7.4.3). Catalysed by adenylate kinase: OT_ostta08g00060, OT_ostta09g02360, OT_ostta05g00550, OT_ostta04g03520, OT_ostta07g03730; adenylate kinase: OT_ostta03g05480.
4. ADP <=> ATP. ATP + NDP <=> ADP + Nucleoside triphosphate (R00331, EC 2.7.4.6). Catalysed by nucleoside-diphosphate kinase: OT_ostta11g02505, OT_ostta11g03110, OT_ostta15g00150.

Further reactions:
* AMP => IMP. AMP + H2O <=> IMP + Ammonia (R00181, EC 3.5.4.6). Catalysed by AMP deaminase: OT_ostta02g04470.
* IMP => Inosine. IMP + H2O <=> Inosine + Orthophosphate (R01126, EC 3.1.3.5, 3.1.3.99, 3.1.3.-). Catalysed by 5'-nucleotidase: OT_ostta12g00480; IMP and pyridine-specific 5'-nucleotidase: OT_ostta06g01180.
* AMP => Adenosine. AMP + H2O <=> Adenosine + Orthophosphate (R00183, EC 3.1.3.5). Catalysed by 5'-nucleotidase: OT_ostta12g00480.
* GMP => Guanosine. GMP + H2O <=> Guanosine + Orthophosphate (R01227, EC 3.1.3.5). Catalysed by 5'-nucleotidase: OT_ostta12g00480.
* D-Ribose 5-phosphate => 5-Phospho-alpha-D-ribose 1-diphosphate. ATP + D-Ribose 5-phosphate <=> AMP + 5-Phospho-alpha-D-ribose 1-diphosphate (R01049, EC 2.7.6.1). Catalysed by ribose-phosphate pyrophosphokinase: OT_ostta02g00940.
* 1-(5'-Phosphoribosyl)-5-amino-4-imidazolecarboxamide <=> 5-Amino-4-imidazolecarboxyamide. 1-(5'-Phosphoribosyl)-5-amino-4-imidazolecarboxamide + Diphosphate <=> 5-Amino-4-imidazolecarboxyamide + 5-Phospho-alpha-D-ribose 1-diphosphate (R04378, EC 2.4.2.7). Catalysed by adenine phosphoribosyltransferase: OT_ostta11g00870.
* Hypoxanthine => IMP. IMP + Diphosphate <=> Hypoxanthine + 5-Phospho-alpha-D-ribose 1-diphosphate (R01132, EC 2.4.2.8). Catalysed by hypoxanthine phosphoribosyltransferase: OT_ostta09g02100.
* dAMP <=> dADP. ATP + dAMP <=> ADP + dADP (R01547, EC 2.7.4.3). Catalysed by adenylate kinase: OT_ostta08g00060, OT_ostta09g02360, OT_ostta05g00550, OT_ostta04g03520, OT_ostta07g03730; adenylate kinase: OT_ostta03g05480.
* dAMP <=> Deoxyadenosine. dAMP + H2O <=> Deoxyadenosine + Orthophosphate (R02088, EC 3.1.3.5, 3.1.3.89). Catalysed by 5'-nucleotidase: OT_ostta12g00480; 5'-deoxynucleotidase: OT_ostta18g01410.
* AMP <=> Adenine. AMP + Diphosphate <=> Adenine + 5-Phospho-alpha-D-ribose 1-diphosphate (R00190, EC 2.4.2.7). Catalysed by adenine phosphoribosyltransferase: OT_ostta11g00870.
* Adenosine <=> AMP. ATP + Adenosine <=> ADP + AMP (R00185, EC 2.7.1.20). Catalysed by adenosine kinase: OT_ostta10g03390.
* Xanthine => Xanthosine 5'-phosphate. Xanthosine 5'-phosphate + Diphosphate <=> Xanthine + 5-Phospho-alpha-D-ribose 1-diphosphate (R02142, EC 2.4.2.8). Catalysed by hypoxanthine phosphoribosyltransferase: OT_ostta09g02100.
* Xanthosine 5'-phosphate => Xanthosine. Xanthosine 5'-phosphate + H2O <=> Xanthosine + Orthophosphate (R02719, EC 3.1.3.5). Catalysed by 5'-nucleotidase: OT_ostta12g00480.
* Urea => HCO3- + Ammonia. Urea + 2 H2O <=> HCO3- + 2 Ammonia (R13420, EC 3.5.1.5). Catalysed by urease: OT_ostta15g01700.
* ADP => AMP. ADP + H2O <=> AMP + Orthophosphate (R00122, EC 3.6.1.5). Catalysed by apyrase: OT_ostta04g01140.
* ATP => ADP. ATP + H2O <=> ADP + Orthophosphate (R00086, EC 3.6.1.5). Catalysed by apyrase: OT_ostta04g01140.
* 3',5'-Cyclic AMP => AMP. 3',5'-Cyclic AMP + H2O <=> AMP (R00191, EC 3.1.4.53). Catalysed by cAMP-specific phosphodiesterase 4: OT_ostta03g03150, OT_ostta03g04770.
* Guanine => GMP. GMP + Diphosphate <=> Guanine + 5-Phospho-alpha-D-ribose 1-diphosphate (R01229, EC 2.4.2.8). Catalysed by hypoxanthine phosphoribosyltransferase: OT_ostta09g02100.
* GDP => GMP. GDP + H2O <=> GMP + Orthophosphate (R00328, EC 3.6.1.5). Catalysed by apyrase: OT_ostta04g01140.
* dGTP => dGMP. dGTP + H2O <=> dGMP + Diphosphate (R01855, EC 3.6.1.-). Catalysed by XTP/dITP diphosphohydrolase: OT_ostta01g06270, OT_ostta07g00250.
* dGMP <=> Deoxyguanosine. dGMP + H2O <=> Deoxyguanosine + Orthophosphate (R01968, EC 3.1.3.5, 3.1.3.89). Catalysed by 5'-nucleotidase: OT_ostta12g00480; 5'-deoxynucleotidase: OT_ostta18g01410.
* dGMP <=> dGDP. ATP + dGMP <=> ADP + dGDP (R02090, EC 2.7.4.8). Catalysed by guanylate kinase: OT_ostta12g01995.
* dZMP => dZDP. dZMP + ATP <=> dZDP + ADP (R12852, EC 2.7.4.8). Catalysed by guanylate kinase: OT_ostta12g01995.
* dZDP => dZTP. dZDP + ATP <=> dZTP + ADP (R12853, EC 2.7.4.6). Catalysed by nucleoside-diphosphate kinase: OT_ostta11g02505, OT_ostta11g03110, OT_ostta15g00150.
* GTP => GDP. GTP + H2O <=> GDP + Orthophosphate (R00335, EC 3.6.1.5). Catalysed by apyrase: OT_ostta04g01140.
* GTP => Guanosine 3'-diphosphate 5'-triphosphate. ATP + GTP <=> AMP + Guanosine 3'-diphosphate 5'-triphosphate (R00429, EC 2.7.6.5). Catalysed by GTP pyrophosphokinase: OT_ostta02g04610, OT_ostta03g01300, OT_ostta05g04980.
* Guanosine 3'-diphosphate 5'-triphosphate <=> Guanosine 3',5'-bis(diphosphate). Guanosine 3'-diphosphate 5'-triphosphate + H2O <=> Guanosine 3',5'-bis(diphosphate) + Orthophosphate (R03409, EC 3.6.1.11). Catalysed by exopolyphosphatase: OT_ostta09g02070.
* P1,P3-Bis(5'-adenosyl) triphosphate => ADP. P1,P3-Bis(5'-adenosyl) triphosphate + H2O <=> ADP + AMP (R00187, EC 3.6.1.29). Catalysed by bis(5'-adenosyl)-triphosphatase: OT_ostta03g01560.
* ITP => IDP. ITP + H2O <=> IDP + Orthophosphate (R00719, EC 3.6.1.5). Catalysed by apyrase: OT_ostta04g01140.
* IDP <=> ITP. ATP + IDP <=> ADP + ITP (R00722, EC 2.7.4.6). Catalysed by nucleoside-diphosphate kinase: OT_ostta11g02505, OT_ostta11g03110, OT_ostta15g00150.
* ITP => IMP. ITP + H2O <=> IMP + Diphosphate (R00720, EC 3.6.1.66). Catalysed by XTP/dITP diphosphohydrolase: OT_ostta01g06270, OT_ostta07g00250.
* IDP => IMP. IDP + H2O <=> IMP + Orthophosphate (R00961, EC 3.6.1.5). Catalysed by apyrase: OT_ostta04g01140.
* ADP-ribose => D-Ribose 5-phosphate. ADP-ribose + H2O <=> AMP + D-Ribose 5-phosphate (R01054, EC 3.6.1.13, 3.6.1.53). Catalysed by manganese-dependent ADP-ribose/CDP-alcohol diphosphatase: OT_ostta01g03460, OT_ostta09g01710; ADP-ribose diphosphatase / 8-oxo-dGDP phosphatase / ADP-D-ribose pyrophosphorylase: OT_ostta10g00760.
* alpha-D-Ribose 1-phosphate <=> D-Ribose 5-phosphate (R01057, EC 5.4.2.2). Catalysed by phosphoglucomutase: OT_ostta15g02520.
* XTP => Xanthosine 5'-phosphate. XTP + H2O <=> Xanthosine 5'-phosphate + Diphosphate (R02720, EC 3.6.1.66). Catalysed by XTP/dITP diphosphohydrolase: OT_ostta01g06270, OT_ostta07g00250.
* dIDP <=> dITP. ATP + dIDP <=> ADP + dITP (R03530, EC 2.7.4.6). Catalysed by nucleoside-diphosphate kinase: OT_ostta11g02505, OT_ostta11g03110, OT_ostta15g00150.
* dITP => 2'-Deoxyinosine 5'-phosphate. dITP + H2O <=> 2'-Deoxyinosine 5'-phosphate + Diphosphate (R03531, EC 3.6.1.66). Catalysed by XTP/dITP diphosphohydrolase: OT_ostta01g06270, OT_ostta07g00250.
* Sulfate => Adenylyl sulfate. ATP + Sulfate <=> Diphosphate + Adenylyl sulfate (R00529, EC 2.7.7.4). Catalysed by sulfate adenylyltransferase: OT_ostta10g00290.
* Adenylyl sulfate => 3'-Phosphoadenylyl sulfate. ATP + Adenylyl sulfate <=> ADP + 3'-Phosphoadenylyl sulfate (R00509, EC 2.7.1.25). Catalysed by adenylylsulfate kinase: OT_ostta09g03020.

Modules complete in this genome:
* Guanine ribonucleotide biosynthesis, IMP => GDP,GTP (M00050)
* Deoxyribonucleotide biosynthesis, ADP/GDP/CDP/UDP => dATP/dGTP/dCTP/dUTP (M00053)
* PRPP biosynthesis, ribose-5P => PRPP (M00005)
